A KEGG organism pathway
Organism: Methylocystis hydrogenophila (Prokaryotes > Bacteria > Alphaproteobacteria > Methylocystis)
The steps and any description are KEGG's general ones. This genome's genes are matched to them by orthology.

Reaction sequence 1
1. Tetrahydrofolate <=> 5,10-Methylenetetrahydrofolate. 5,10-Methylenetetrahydrofolate + Glycine + H2O <=> Tetrahydrofolate + L-Serine (R00945, EC 2.1.2.1). Catalysed by glycine hydroxymethyltransferase: BN69_0473, BN69_3656.
2. 5,10-Methylenetetrahydrofolate <=> 5,10-Methenyltetrahydrofolate. 5,10-Methylenetetrahydrofolate + NADP+ <=> 5,10-Methenyltetrahydrofolate + NADPH (R01220, EC 1.5.1.5). Catalysed by methylenetetrahydrofolate/methylenetetrahydromethanopterin dehydrogenase (NADP+): BN69_1176.
3. 5,10-Methenyltetrahydrofolate <=> 10-Formyltetrahydrofolate. 5,10-Methenyltetrahydrofolate + H2O <=> 10-Formyltetrahydrofolate + H+ (R01655, EC 3.5.4.9). Catalysed by methenyltetrahydrofolate cyclohydrolase: BN69_1175.
4. 10-Formyltetrahydrofolate <=> Tetrahydrofolate. Tetrahydrofolate + Formate + ATP <=> ADP + Orthophosphate + 10-Formyltetrahydrofolate (R00943, EC 6.3.4.3). Catalysed by formate--tetrahydrofolate ligase: fhs (BN69_1179).

Reaction sequence 2 (genes listed for only part of it)
1. L-Methionine => S-Adenosyl-L-methionine. Orthophosphate + Diphosphate + S-Adenosyl-L-methionine <=> ATP + L-Methionine + H2O (R00177, EC 2.5.1.6). Catalysed by S-adenosylmethionine synthetase: BN69_0908, metK (BN69_1239).
2. S-Adenosyl-L-methionine => S-Adenosyl-L-homocysteine. S-Adenosyl-L-methionine + DNA cytosine <=> S-Adenosyl-L-homocysteine + 5-Methylcytosine in DNA (R04858, EC 2.1.1.37). Catalysed by DNA (cytosine-5)-methyltransferase 1: BN69_1734.
3. S-Adenosyl-L-homocysteine => L-Homocysteine. S-Adenosyl-L-homocysteine + H2O <=> Adenosine + L-Homocysteine (R00192, EC 3.13.2.1). Catalysed by adenosylhomocysteinase: ahcY (BN69_1772).
4. L-Serine + L-Homocysteine => L-Cystathionine. Reaction R01290. No gene is listed for this step.

Further reactions
  5-Methyltetrahydrofolate <=> Tetrahydrofolate. 5-Methyltetrahydrofolate + L-Homocysteine <=> Tetrahydrofolate + L-Methionine (R00946, EC 2.1.1.13). Catalysed by 5-methyltetrahydrofolate--homocysteine methyltransferase: MTR (BN69_2262).
  Tetrahydrofolate <=> 5,10-Methylenetetrahydrofolate. [Protein]-S8-aminomethyldihydrolipoyllysine + Tetrahydrofolate <=> Dihydrolipoylprotein + 5,10-Methylenetetrahydrofolate + Ammonia (R04125, EC 2.1.2.10). Catalysed by glycine cleavage system T protein (aminomethyltransferase): BN69_2037.
  5,10-Methylenetetrahydrofolate <=> Dihydrofolate. dUMP + 5,10-Methylenetetrahydrofolate <=> Dihydrofolate + dTMP (R02101, EC 2.1.1.45). Catalysed by thymidylate synthase: thyA (BN69_3454).
  Dihydrofolate <=> Tetrahydrofolate. Tetrahydrofolate + NAD+ <=> Dihydrofolate + NADH + H+ (R00936, EC 1.5.1.3). Catalysed by dihydrofolate reductase: BN69_3453.
  Dihydrofolate <=> Tetrahydrofolate. Tetrahydrofolate + NADP+ <=> Dihydrofolate + NADPH + H+ (R00939, EC 1.5.1.3). Catalysed by dihydrofolate reductase: BN69_3453.
  5,10-Methylenetetrahydrofolate => 5-Methyltetrahydrofolate. 5-Methyltetrahydrofolate + NAD+ <=> 5,10-Methylenetetrahydrofolate + NADH + H+ (R07168, EC 1.5.1.54). Catalysed by methylenetetrahydrofolate reductase (NADH): BN69_2261.
  5,10-Methenyltetrahydrofolate => Folinic acid. Folinic acid <=> 5,10-Methenyltetrahydrofolate + H2O (R02300, EC 2.1.2.10). Catalysed by glycine cleavage system T protein (aminomethyltransferase): BN69_2037.
  Folinic acid => 5,10-Methenyltetrahydrofolate. ATP + Folinic acid + H+ <=> ADP + Orthophosphate + 5,10-Methenyltetrahydrofolate (R02301, EC 6.3.3.2). Catalysed by 5-formyltetrahydrofolate cyclo-ligase: BN69_0557.
  5,10-Methenyltetrahydrofolate => Tetrahydrofolate. 5'-Phosphoribosylglycinamide + 5,10-Methenyltetrahydrofolate + H2O <=> 5'-Phosphoribosyl-N-formylglycinamide + Tetrahydrofolate (R04326, EC 2.1.2.2). Catalysed by phosphoribosylglycinamide formyltransferase 1: BN69_3517.
  10-Formyltetrahydrofolate <=> Tetrahydrofolate. 10-Formyltetrahydrofolate + 5'-Phosphoribosylglycinamide <=> Tetrahydrofolate + 5'-Phosphoribosyl-N-formylglycinamide (R04325, EC 2.1.2.2). Catalysed by phosphoribosylglycinamide formyltransferase 1: BN69_3517.
  10-Formyltetrahydrofolate <=> Tetrahydrofolate. 10-Formyltetrahydrofolate + 1-(5'-Phosphoribosyl)-5-amino-4-imidazolecarboxamide <=> Tetrahydrofolate + 1-(5'-Phosphoribosyl)-5-formamido-4-imidazolecarboxamide (R04560, EC 2.1.2.3). Catalysed by phosphoribosylaminoimidazolecarboxamide formyltransferase / IMP cyclohydrolase: purH (BN69_0800).
  Folate => Tetrahydrofolate. Tetrahydrofolate + 2 NAD+ <=> Folate + 2 NADH + 2 H+ (R00937, EC 1.5.1.3). Catalysed by dihydrofolate reductase: BN69_3453.
  Folate => Tetrahydrofolate. Tetrahydrofolate + 2 NADP+ <=> Folate + 2 NADPH + 2 H+ (R00940, EC 1.5.1.3). Catalysed by dihydrofolate reductase: BN69_3453.
  Folate <=> Dihydrofolate. Dihydrofolate + NAD+ <=> Folate + NADH + H+ (R02235, EC 1.5.1.3). Catalysed by dihydrofolate reductase: BN69_3453.
  Folate <=> Dihydrofolate. Dihydrofolate + NADP+ <=> Folate + NADPH + H+ (R02236, EC 1.5.1.3). Catalysed by dihydrofolate reductase: BN69_3453.

Other genes on the map
  gcvPA (BN69_2039): Glycine cleavage system P-protein subunit 1/Glycine decarboxylase subunit 1 [K00282; EC 1.4.4.2]
  BN69_2040: Glycine dehydrogenase subunit 2 [K00283; EC 1.4.4.2]
  BN69_0961: Dihydrolipoyl dehydrogenase [K00382; EC 1.8.1.4]
  BN69_2982: Dihydrolipoyl dehydrogenase [K00382; EC 1.8.1.4]
  gcvH (BN69_2038): Glycine cleavage system H protein [K02437]

The pathway described above: One carbon pool by folate - Methylocystis hydrogenophila
KEGG pathway msc00670
Class: Metabolism > Metabolism of cofactors and vitamins

Modules complete in this genome
  C1-unit interconversion, prokaryotes (M00140)
  Glycine cleavage system (M00621)
